AGORA2 Eggerthella lenta HGA1: Transport, extracellular (part 2 of 2)
Organism: Eggerthella lenta HGA1
119 reactions and 133 genes.

56. Glycyl-L-methionine transport via ABC system
   ATP [cytosol] + Glycyl-L-methionine [extracellular space] + H2O [cytosol] -> ADP [cytosol] + Glycyl-L-methionine [cytosol] + H+ [cytosol] + phosphate [cytosol]
   Genes: (Eggerthella_lenta_HGA1.CDS.2998_CDS or Eggerthella_lenta_HGA1.CDS.2998 or Eggerthella_lenta_HGA1.CDS.2032 or Eggerthella_lenta_HGA1.CDS.2032_CDS) or (Eggerthella_lenta_HGA1.CDS.2034_CDS or Eggerthella_lenta_HGA1.CDS.2034) or (Eggerthella_lenta_HGA1.CDS.2033 or Eggerthella_lenta_HGA1.CDS.2033_CDS) or (Eggerthella_lenta_HGA1.CDS.2946 or Eggerthella_lenta_HGA1.CDS.2946_CDS) or (Eggerthella_lenta_HGA1.CDS.2036 or Eggerthella_lenta_HGA1.CDS.2036_CDS)
   MetaNetX MNXR66730

57. Glycyl-L-phenylalanine transport via ABC system
   ATP [cytosol] + Glycylphenylalanine [extracellular space] + H2O [cytosol] -> ADP [cytosol] + Glycylphenylalanine [cytosol] + H+ [cytosol] + phosphate [cytosol]
   Genes: (Eggerthella_lenta_HGA1.CDS.2032 or Eggerthella_lenta_HGA1.CDS.2032_CDS or Eggerthella_lenta_HGA1.CDS.2998 or Eggerthella_lenta_HGA1.CDS.2998_CDS) or (Eggerthella_lenta_HGA1.CDS.2034 or Eggerthella_lenta_HGA1.CDS.2034_CDS) or (Eggerthella_lenta_HGA1.CDS.2033_CDS or Eggerthella_lenta_HGA1.CDS.2033) or (Eggerthella_lenta_HGA1.CDS.2946_CDS or Eggerthella_lenta_HGA1.CDS.2946) or (Eggerthella_lenta_HGA1.CDS.2036 or Eggerthella_lenta_HGA1.CDS.2036_CDS)
   MetaNetX MNXR29610

58. Glycyl-L-proline transport via ABC system
   ATP [cytosol] + Glycylproline [extracellular space] + H2O [cytosol] -> ADP [cytosol] + Glycylproline [cytosol] + H+ [cytosol] + phosphate [cytosol]
   Genes: (Eggerthella_lenta_HGA1.CDS.2032 or Eggerthella_lenta_HGA1.CDS.2032_CDS or Eggerthella_lenta_HGA1.CDS.2998_CDS or Eggerthella_lenta_HGA1.CDS.2998) or (Eggerthella_lenta_HGA1.CDS.2034_CDS or Eggerthella_lenta_HGA1.CDS.2034) or (Eggerthella_lenta_HGA1.CDS.2033 or Eggerthella_lenta_HGA1.CDS.2033_CDS) or (Eggerthella_lenta_HGA1.CDS.2946 or Eggerthella_lenta_HGA1.CDS.2946_CDS) or (Eggerthella_lenta_HGA1.CDS.2036_CDS or Eggerthella_lenta_HGA1.CDS.2036)
   MetaNetX MNXR27780

59. Glycyl-L-tyrosine transport via ABC system
   ATP [cytosol] + Glycyl-L-tyrosine [extracellular space] + H2O [cytosol] -> ADP [cytosol] + Glycyl-L-tyrosine [cytosol] + H+ [cytosol] + phosphate [cytosol]
   Genes: (Eggerthella_lenta_HGA1.CDS.2998 or Eggerthella_lenta_HGA1.CDS.2998_CDS or Eggerthella_lenta_HGA1.CDS.2032 or Eggerthella_lenta_HGA1.CDS.2032_CDS) or (Eggerthella_lenta_HGA1.CDS.2034 or Eggerthella_lenta_HGA1.CDS.2034_CDS) or (Eggerthella_lenta_HGA1.CDS.2033_CDS or Eggerthella_lenta_HGA1.CDS.2033) or (Eggerthella_lenta_HGA1.CDS.2946 or Eggerthella_lenta_HGA1.CDS.2946_CDS) or (Eggerthella_lenta_HGA1.CDS.2036_CDS or Eggerthella_lenta_HGA1.CDS.2036)
   MetaNetX MNXR29611

60. H2O Transport via Diffusion
   H2O [extracellular space] <-> H2O [cytosol]
   MetaNetX MNXR98641

61. hydrogen transport
   Hydrogen [cytosol] <-> Hydrogen [extracellular space]
   MetaNetX MNXR69200

62. Heme transport via ABC system, EC 3.6.3.41
   ATP [cytosol] + H2O [cytosol] + Protoheme [extracellular space] -> ADP [cytosol] + H+ [cytosol] + Protoheme [cytosol] + phosphate [cytosol]
   MetaNetX MNXR76153

63. Mercury (Hg+2) ABC transporter
   ATP [cytosol] + H2O [cytosol] + Hg2+ [cytosol] -> ADP [cytosol] + H+ [cytosol] + Hg2+ [extracellular space] + phosphate [cytosol]
   Genes: Eggerthella_lenta_HGA1.CDS.1760 or Eggerthella_lenta_HGA1.CDS.1760_CDS or Eggerthella_lenta_HGA1.CDS.1672 or Eggerthella_lenta_HGA1.CDS.1096 or Eggerthella_lenta_HGA1.CDS.554_CDS or Eggerthella_lenta_HGA1.CDS.1750_CDS or Eggerthella_lenta_HGA1.CDS.1750 or Eggerthella_lenta_HGA1.CDS.1096_CDS or Eggerthella_lenta_HGA1.CDS.1672_CDS or Eggerthella_lenta_HGA1.CDS.554
   MetaNetX MNXR2956

64. Hypoxanthine Transport
   Hypoxanthine [extracellular space] <-> Hypoxanthine [cytosol]
   Genes: Eggerthella_lenta_HGA1.CDS.343 or Eggerthella_lenta_HGA1.CDS.343_CDS
   MetaNetX MNXR100749

65. L-isoleucine reversible transport via proton symport
   H+ [extracellular space] + L-isoleucine [extracellular space] <-> H+ [cytosol] + L-isoleucine [cytosol]
   Genes: Eggerthella_lenta_HGA1.CDS.1693_CDS or Eggerthella_lenta_HGA1.CDS.1693
   MetaNetX MNXR3095

66. Lithocholate exporter
   lithocholate [cytosol] + H+ [cytosol] <-> lithocholate [extracellular space] + H+ [extracellular space]
   Genes: NaN.1933.peg

67. L-leucine reversible transport via proton symport
   H+ [extracellular space] + L-leucine [extracellular space] <-> H+ [cytosol] + L-leucine [cytosol]
   Genes: Eggerthella_lenta_HGA1.CDS.1693 or Eggerthella_lenta_HGA1.CDS.1693_CDS
   MetaNetX MNXR3223

68. L-Lactate Reversible Transport via Proton Symport
   H+ [extracellular space] + L-lactate [extracellular space] <-> H+ [cytosol] + L-lactate [cytosol]
   MetaNetX MNXR101277

69. L-methionyl-L-alanine transport via ABC system
   ATP [cytosol] + H2O [cytosol] + L-methionyl-L-alanine [extracellular space] -> ADP [cytosol] + H+ [cytosol] + L-methionyl-L-alanine [cytosol] + phosphate [cytosol]
   Genes: (Eggerthella_lenta_HGA1.CDS.2032 or Eggerthella_lenta_HGA1.CDS.2032_CDS or Eggerthella_lenta_HGA1.CDS.2998 or Eggerthella_lenta_HGA1.CDS.2998_CDS) or (Eggerthella_lenta_HGA1.CDS.2034_CDS or Eggerthella_lenta_HGA1.CDS.2034) or (Eggerthella_lenta_HGA1.CDS.2033_CDS or Eggerthella_lenta_HGA1.CDS.2033) or (Eggerthella_lenta_HGA1.CDS.2946_CDS or Eggerthella_lenta_HGA1.CDS.2946) or (Eggerthella_lenta_HGA1.CDS.2036 or Eggerthella_lenta_HGA1.CDS.2036_CDS)
   MetaNetX MNXR79907

70. D-methionine transport via ABC system
   ATP [cytosol] + H2O [cytosol] + D-Methionine [extracellular space] -> ADP [cytosol] + H+ [cytosol] + D-Methionine [cytosol] + phosphate [cytosol]
   Genes: unknown gene and (Eggerthella_lenta_HGA1.CDS.2570_CDS or Eggerthella_lenta_HGA1.CDS.2570) and (Eggerthella_lenta_HGA1.CDS.2568_CDS or Eggerthella_lenta_HGA1.CDS.2568)
   MetaNetX MNXR3489

71. L-methionine S-oxide transport via ABC system
   ATP [cytosol] + H2O [cytosol] + L-Methionine Sulfoxide [extracellular space] -> ADP [cytosol] + H+ [cytosol] + L-Methionine Sulfoxide [cytosol] + phosphate [cytosol]
   Genes: (Eggerthella_lenta_HGA1.CDS.2568 or Eggerthella_lenta_HGA1.CDS.2568_CDS) and unknown gene and (Eggerthella_lenta_HGA1.CDS.2570_CDS or Eggerthella_lenta_HGA1.CDS.2570)
   MetaNetX MNXR3496

72. L-methionine R-oxide transport via ABC system
   ATP [cytosol] + H2O [cytosol] + L-methionine-R-sulfoxide [extracellular space] -> ADP [cytosol] + H+ [cytosol] + L-methionine-R-sulfoxide [cytosol] + phosphate [cytosol]
   Genes: unknown gene and (Eggerthella_lenta_HGA1.CDS.2570 or Eggerthella_lenta_HGA1.CDS.2570_CDS) and (Eggerthella_lenta_HGA1.CDS.2568 or Eggerthella_lenta_HGA1.CDS.2568_CDS)
   MetaNetX MNXR27805

73. L-methionine transport via ABC system
   ATP [cytosol] + H2O [cytosol] + L-methionine [extracellular space] -> ADP [cytosol] + H+ [cytosol] + L-methionine [cytosol] + phosphate [cytosol]
   Genes: unknown gene and (Eggerthella_lenta_HGA1.CDS.2570 or Eggerthella_lenta_HGA1.CDS.2570_CDS) and (Eggerthella_lenta_HGA1.CDS.2568 or Eggerthella_lenta_HGA1.CDS.2568_CDS)
   MetaNetX MNXR3503

74. Menaquinone Secretion/ Uptake (Menaquinone 8)
   Menaquinone 8 [cytosol] <-> Menaquinone 8 [extracellular space]

75. manganese transport in via proton symport
   H+ [extracellular space] + Mn2+ [extracellular space] -> H+ [cytosol] + Mn2+ [cytosol]
   Genes: Eggerthella_lenta_HGA1.CDS.868_CDS or Eggerthella_lenta_HGA1.CDS.846_CDS or Eggerthella_lenta_HGA1.CDS.868 or Eggerthella_lenta_HGA1.CDS.846
   MetaNetX MNXR69476

76. Menaquinone 7 secretion
   Menaquinone 7 [cytosol] -> Menaquinone 7 [extracellular space]

77. m-tyramine transport in via proton symport reversible
   H+ [extracellular space] + m-Tyramine [extracellular space] <-> H+ [cytosol] + m-Tyramine [cytosol]

78. Sodium Proton Antiporter (H:Na Is 1:1)
   H+ [extracellular space] + Sodium [cytosol] <-> H+ [cytosol] + Sodium [extracellular space]
   Genes: (Eggerthella_lenta_HGA1.CDS.147_CDS or Eggerthella_lenta_HGA1.CDS.1907_CDS or Eggerthella_lenta_HGA1.CDS.1907 or Eggerthella_lenta_HGA1.CDS.147) or (Eggerthella_lenta_HGA1.CDS.2259_CDS or Eggerthella_lenta_HGA1.CDS.176_CDS or Eggerthella_lenta_HGA1.CDS.2259 or Eggerthella_lenta_HGA1.CDS.894_CDS or Eggerthella_lenta_HGA1.CDS.894 or Eggerthella_lenta_HGA1.CDS.176) or ((Eggerthella_lenta_HGA1.CDS.894 or Eggerthella_lenta_HGA1.CDS.176 or Eggerthella_lenta_HGA1.CDS.176_CDS or Eggerthella_lenta_HGA1.CDS.2259 or Eggerthella_lenta_HGA1.CDS.894_CDS or Eggerthella_lenta_HGA1.CDS.2259_CDS) and unknown gene)
   MetaNetX MNXR101803

79. Transport of Ammonium ion, EC 3.2.1.18
   Ammonium [extracellular space] <-> Ammonium [cytosol]
   MetaNetX MNXR82602

80. NMN permease
   NMN [extracellular space] -> NMN [cytosol]
   MetaNetX MNXR3830

81. nitrite transport in via proton symport, irreversible
   H+ [extracellular space] + Nitrite [extracellular space] -> H+ [cytosol] + Nitrite [cytosol]
   Genes: Eggerthella_lenta_HGA1.CDS.203 or Eggerthella_lenta_HGA1.CDS.203_CDS

82. nitrate transport in via proton symport
   H+ [extracellular space] + Nitrate [extracellular space] -> H+ [cytosol] + Nitrate [cytosol]
   Genes: Eggerthella_lenta_HGA1.CDS.203_CDS or Eggerthella_lenta_HGA1.CDS.203
   MetaNetX MNXR3846

83. O2 transport in via diffusion
   O2 [extracellular space] -> O2 [cytosol]

84. Octadecanoate transport via proton symport
   H+ [extracellular space] + octadecanoate (n-C18:0) [extracellular space] -> H+ [cytosol] + octadecanoate (n-C18:0) [cytosol]
   MetaNetX MNXR3943

85. Lead (Pb+2) ABC transporter
   ATP [cytosol] + H2O [cytosol] + Lead [cytosol] -> ADP [cytosol] + H+ [cytosol] + Lead [extracellular space] + phosphate [cytosol]
   Genes: Eggerthella_lenta_HGA1.CDS.1672_CDS or Eggerthella_lenta_HGA1.CDS.1096_CDS or Eggerthella_lenta_HGA1.CDS.1750 or Eggerthella_lenta_HGA1.CDS.554 or Eggerthella_lenta_HGA1.CDS.1672 or Eggerthella_lenta_HGA1.CDS.1760_CDS or Eggerthella_lenta_HGA1.CDS.1760 or Eggerthella_lenta_HGA1.CDS.1750_CDS or Eggerthella_lenta_HGA1.CDS.1096 or Eggerthella_lenta_HGA1.CDS.554_CDS
   MetaNetX MNXR94339

86. L-phenylalanine reversible transport via proton symport
   H+ [extracellular space] + L-phenylalanine [extracellular space] <-> H+ [cytosol] + L-phenylalanine [cytosol]
   MetaNetX MNXR29122

87. phosphate transport via ABC system, EC 3.6.3.27
   ATP [cytosol] + H2O [cytosol] + phosphate [extracellular space] -> ADP [cytosol] + H+ [cytosol] + 2 phosphate [cytosol]
   Genes: (Eggerthella_lenta_HGA1.CDS.304 or Eggerthella_lenta_HGA1.CDS.304_CDS) and (Eggerthella_lenta_HGA1.CDS.305 or Eggerthella_lenta_HGA1.CDS.305_CDS) and (Eggerthella_lenta_HGA1.CDS.307 or Eggerthella_lenta_HGA1.CDS.307_CDS) and (Eggerthella_lenta_HGA1.CDS.306 or Eggerthella_lenta_HGA1.CDS.306_CDS)
   MetaNetX MNXR4293

88. PIt6b irreversible
   H+ [extracellular space] + phosphate [extracellular space] -> H+ [cytosol] + phosphate [cytosol]
   Genes: Eggerthella_lenta_HGA1.CDS.204_CDS or Eggerthella_lenta_HGA1.CDS.335 or Eggerthella_lenta_HGA1.CDS.335_CDS or Eggerthella_lenta_HGA1.CDS.204

89. PIt7ir
   3 Sodium [extracellular space] + phosphate [extracellular space] -> 3 Sodium [cytosol] + phosphate [cytosol]
   Genes: Eggerthella_lenta_HGA1.CDS.1246_CDS or Eggerthella_lenta_HGA1.CDS.1246

90. Pantothenate sodium symporter
   Sodium [extracellular space] + (R)-Pantothenate [extracellular space] -> Sodium [cytosol] + (R)-Pantothenate [cytosol]
   Genes: Eggerthella_lenta_HGA1.CDS.2216_CDS or Eggerthella_lenta_HGA1.CDS.2216
   MetaNetX MNXR103054

91. Diphosphate export via proton symport
   H+ [cytosol] + Diphosphate [cytosol] -> H+ [extracellular space] + Diphosphate [extracellular space]
   Genes: Eggerthella_lenta_HGA1.CDS.335 or Eggerthella_lenta_HGA1.CDS.204_CDS or Eggerthella_lenta_HGA1.CDS.335_CDS or Eggerthella_lenta_HGA1.CDS.204
   MetaNetX MNXR29077

92. proline transporter
   Sodium [extracellular space] + L-proline [extracellular space] <-> Sodium [cytosol] + L-proline [cytosol]
   Genes: (Eggerthella_lenta_HGA1.CDS.896_CDS or Eggerthella_lenta_HGA1.CDS.896) or (Eggerthella_lenta_HGA1.CDS.3012_CDS or Eggerthella_lenta_HGA1.CDS.3012)
   MetaNetX MNXR4455

93. riboflavin transport in via proton symport reversible
   H+ [extracellular space] + Riboflavin [extracellular space] <-> H+ [cytosol] + Riboflavin [cytosol]
   Genes: Eggerthella_lenta_HGA1.CDS.106_CDS or Eggerthella_lenta_HGA1.CDS.1194 or Eggerthella_lenta_HGA1.CDS.1194_CDS or Eggerthella_lenta_HGA1.CDS.106
   MetaNetX MNXR4624

94. L-serine reversible transport via proton symport
   H+ [extracellular space] + L-serine [extracellular space] <-> H+ [cytosol] + L-serine [cytosol]
   MetaNetX MNXR104352

95. Siroheme transport via ABC system
   ATP [cytosol] + H2O [cytosol] + Siroheme [extracellular space] -> ADP [cytosol] + H+ [cytosol] + phosphate [cytosol] + Siroheme [cytosol]

96. sulfate transport in via proton symport
   H+ [extracellular space] + sulfate [extracellular space] <-> H+ [cytosol] + sulfate [cytosol]
   Genes: Eggerthella_lenta_HGA1.CDS.1721 or Eggerthella_lenta_HGA1.CDS.1721_CDS
   MetaNetX MNXR4870

97. spermidine transport via ABC system, EC 3.6.3.31
   ATP [cytosol] + H2O [cytosol] + Spermidine [extracellular space] -> ADP [cytosol] + H+ [cytosol] + phosphate [cytosol] + Spermidine [cytosol]
   MetaNetX MNXR29075

98. succinate transport via proton symport
   H+ [extracellular space] + Succinate [extracellular space] <-> H+ [cytosol] + Succinate [cytosol]
   MetaNetX MNXR4949

99. Thiamine Transport in via Proton Antiport
   H+ [cytosol] + Thiamin [extracellular space] <-> H+ [extracellular space] + Thiamin [cytosol]
   Genes: Eggerthella_lenta_HGA1.CDS.19 or Eggerthella_lenta_HGA1.CDS.1821 or Eggerthella_lenta_HGA1.CDS.1821_CDS or Eggerthella_lenta_HGA1.CDS.19_CDS
   MetaNetX MNXR104829

100. L-tryptophan reversible transport via proton symport
   H+ [extracellular space] + L-tryptophan [extracellular space] <-> H+ [cytosol] + L-tryptophan [cytosol]
   MetaNetX MNXR5145

101. L-tyrosine reversible transport via proton symport
   H+ [extracellular space] + L-tyrosine [extracellular space] <-> H+ [cytosol] + L-tyrosine [cytosol]
   MetaNetX MNXR5180

102. uracil transport in via proton symport
   H+ [extracellular space] + uracil [extracellular space] -> H+ [cytosol] + uracil [cytosol]
   Genes: (Eggerthella_lenta_HGA1.CDS.19 or Eggerthella_lenta_HGA1.CDS.1821 or Eggerthella_lenta_HGA1.CDS.1821_CDS or Eggerthella_lenta_HGA1.CDS.19_CDS) or (Eggerthella_lenta_HGA1.CDS.1400_CDS or Eggerthella_lenta_HGA1.CDS.1400)

103. L-valine reversible transport via proton symport
   H+ [extracellular space] + L-valine [extracellular space] <-> H+ [cytosol] + L-valine [cytosol]
   Genes: Eggerthella_lenta_HGA1.CDS.1693_CDS or Eggerthella_lenta_HGA1.CDS.1693
   MetaNetX MNXR5323

104. xanthine transport in via proton symport
   H+ [extracellular space] + Xanthine [extracellular space] -> H+ [cytosol] + Xanthine [cytosol]
   Genes: Eggerthella_lenta_HGA1.CDS.1919 or Eggerthella_lenta_HGA1.CDS.1919_CDS

105. Major Facilitator(MFS) TCDB:2.A.1.14.6
   Chloride [extracellular space] <-> Chloride [cytosol]
   Genes: Eggerthella_lenta_HGA1.CDS.1297 or Eggerthella_lenta_HGA1.CDS.1297_CDS
   MetaNetX MNXR1218

106. 7-Aminoclonazepam transport, reversible, hypothetical reaction
   7-Aminoclonazepam [extracellular space] <-> 7-Aminoclonazepam [cytosol]

107. 7-Amino Nitrozepam transport, reversible, hypothetical reaction
   7-Amino Nitrozepam [extracellular space] <-> 7-Amino Nitrozepam [cytosol]

108. Chloramphenicol transport, reversible, hypothetical reaction
   Chloramphenicol [extracellular space] <-> Chloramphenicol [cytosol]

109. Clonazepam transport, reversible, hypothetical reaction
   Clonazepam [extracellular space] <-> Clonazepam [cytosol]

110. Nitrosochloramphenicol transport, reversible, hypothetical reaction
   Nitrosochloramphenicol [extracellular space] <-> Nitrosochloramphenicol [cytosol]

111. Nitrazepam transport, reversible, hypothetical reaction
   Nitrazepam, Benzalin, Neozepam [extracellular space] <-> Nitrazepam, Benzalin, Neozepam [cytosol]

112. Copper transport via ABC system, EC 3.6.3.4
   ATP [cytosol] + Cu2+ [extracellular space] + H2O [cytosol] -> ADP [cytosol] + Cu2+ [cytosol] + H+ [cytosol] + phosphate [cytosol]
   Genes: Eggerthella_lenta_HGA1.CDS.1672 or Eggerthella_lenta_HGA1.CDS.1760_CDS or Eggerthella_lenta_HGA1.CDS.1760 or Eggerthella_lenta_HGA1.CDS.1750_CDS or Eggerthella_lenta_HGA1.CDS.1096 or Eggerthella_lenta_HGA1.CDS.554_CDS or Eggerthella_lenta_HGA1.CDS.1672_CDS or Eggerthella_lenta_HGA1.CDS.1096_CDS or Eggerthella_lenta_HGA1.CDS.1750 or Eggerthella_lenta_HGA1.CDS.554
   MetaNetX MNXR19990

113. Copper export via ATPase, EC 3.6.3, 3.6.3.4
   ATP [cytosol] + Cu2+ [cytosol] + H2O [cytosol] -> ADP [cytosol] + Cu2+ [extracellular space] + H+ [cytosol] + phosphate [cytosol]
   Genes: Eggerthella_lenta_HGA1.CDS.554 or Eggerthella_lenta_HGA1.CDS.1096_CDS or Eggerthella_lenta_HGA1.CDS.1750 or Eggerthella_lenta_HGA1.CDS.1672_CDS or Eggerthella_lenta_HGA1.CDS.1096 or Eggerthella_lenta_HGA1.CDS.554_CDS or Eggerthella_lenta_HGA1.CDS.1750_CDS or Eggerthella_lenta_HGA1.CDS.1760 or Eggerthella_lenta_HGA1.CDS.1760_CDS or Eggerthella_lenta_HGA1.CDS.1672
   MetaNetX MNXR19990

114. H+/K+ Gastric/Non-Gastric P-ATPase And ABC ATPase, EC 3.6.3.10, 3.6.3.12
   ATP [cytosol] + H2O [cytosol] + potassium [extracellular space] -> ADP [cytosol] + H+ [extracellular space] + potassium [cytosol] + phosphate [cytosol]
   Genes: (Eggerthella_lenta_HGA1.CDS.695_CDS or Eggerthella_lenta_HGA1.CDS.695) or (Eggerthella_lenta_HGA1.CDS.696 or Eggerthella_lenta_HGA1.CDS.696_CDS) or (Eggerthella_lenta_HGA1.CDS.694 or Eggerthella_lenta_HGA1.CDS.694_CDS)
   MetaNetX MNXR100657

115. potassium transport via uniport reversible (facilitated diffusion)
   potassium [extracellular space] <-> potassium [cytosol]
   MetaNetX MNXR3189

116. potassium proton antiporter irreversible
   H+ [extracellular space] + potassium [cytosol] -> H+ [cytosol] + potassium [extracellular space]
   Genes: (Eggerthella_lenta_HGA1.CDS.1824 or Eggerthella_lenta_HGA1.CDS.1824_CDS) or (Eggerthella_lenta_HGA1.CDS.2748 or Eggerthella_lenta_HGA1.CDS.2747_CDS or Eggerthella_lenta_HGA1.CDS.2748_CDS or Eggerthella_lenta_HGA1.CDS.2747)

117. Zinc transport out via antiport
   H+ [extracellular space] + potassium [extracellular space] + Zinc [cytosol] <-> H+ [cytosol] + potassium [cytosol] + Zinc [extracellular space]
   MetaNetX MNXR27629

118. magnesium transport via ABC system, EC 3.6.3.2
   ATP [cytosol] + H2O [cytosol] + magnesium [extracellular space] -> ADP [cytosol] + H+ [cytosol] + magnesium [cytosol] + phosphate [cytosol]
   MetaNetX MNXR3513

119. magnesium transport in/out via permease (no H+)
   magnesium [cytosol] <-> magnesium [extracellular space]
   Genes: Eggerthella_lenta_HGA1.CDS.135_CDS or Eggerthella_lenta_HGA1.CDS.135
   MetaNetX MNXR3516